Organism: Thomasclavelia spiroformis DSM 1552. Proteins placed by automatic annotation (unreviewed entries).

Sub-pathway: AMP from ADP
Step 1 of 1: adenylate kinase (EC 2.7.4.3). Genes: adk (CLOSPI_01590, B1C2X7)
  AMP + ATP = 2 ADP [RHEA:12973]

Sub-pathway: AMP from adenine
Step 1 of 1: adenine phosphoribosyltransferase (EC 2.4.2.7). Genes: apt (CLOSPI_00977, B1C194)
  AMP + diphosphate = 5-phospho-alpha-D-ribose 1-diphosphate + adenine [RHEA:16609]

Pathway: AMP biosynthesis via salvage pathway (purine metabolism) in Thomasclavelia spiroformis DSM 1552.
